Organism: Miscanthus sinensis
Source: MapMan bin assignment (PLAZA 5.0)

Proteolytic core component ClpP1/3-6 (6):
Misin06G150800, Misin01G264300, Misin02G368100, Misin01G381900, Misin07G531600, Misin08G315900

Non-proteolytic core component ClpR (6):
Misin01G354700 Misin02G336700 Misin05G124900 Misin06G109200 Misin16G252300 Misin17G265000

Plant-specific stabilizing component ClpT (2):
Misin02G394100, Misin07G337400

Chaperone component ClpC (6):
Misin12G062400, Misin11G057600, Misin11G057700, Misin12G062300, Misin14G068300, Misin15G086200

Chaperone component ClpD (4):
Misin08G148600, Misin11G064500, Misin12G066800, MisinT477000

Adaptor component ClpS (2):
Misin07G304700, Misin13G111700

Adaptor component ClpF (2):
Misin05G280800 Misin06G271900

MapMan bin: Protein homeostasis > proteolysis > serine-type peptidase activities > chloroplast Clp-type protease complex
Identifier: 19.4.2.9
Parent bin: Protein homeostasis > proteolysis > serine-type peptidase activities
Child terms with annotated genes: Protein homeostasis > proteolysis > serine-type peptidase activities > chloroplast Clp-type protease complex > proteolytic core component ClpP1/3-6 (6); Protein homeostasis > proteolysis > serine-type peptidase activities > chloroplast Clp-type protease complex > non-proteolytic core component ClpR (6); Protein homeostasis > proteolysis > serine-type peptidase activities > chloroplast Clp-type protease complex > plant-specific stabilizing component ClpT (2); Protein homeostasis > proteolysis > serine-type peptidase activities > chloroplast Clp-type protease complex > chaperone component ClpC (6); Protein homeostasis > proteolysis > serine-type peptidase activities > chloroplast Clp-type protease complex > chaperone component ClpD (4); Protein homeostasis > proteolysis > serine-type peptidase activities > chloroplast Clp-type protease complex > adaptor component ClpS (2); Protein homeostasis > proteolysis > serine-type peptidase activities > chloroplast Clp-type protease complex > adaptor component ClpF (2)
